N(7)-methylguanine-tRNA biosynthesis in Ectothiorhodosinus mongolicus

Class: tRNA modification. Proteins placed by automatic annotation (unreviewed entries).

Member: tRNA (guanine(46)-N(7))-methyltransferase (EC 2.1.1.33). Genes: trmB (SAMN05216526_1173, A0A1R3VXW4)
  guanosine(46) in tRNA + S-adenosyl-L-methionine = N(7)-methylguanosine(46) in tRNA + S-adenosyl-L-homocysteine [RHEA:42708]
